Mureine biosynthesis in Acidimicrobium ferrooxidans DSM 10331

Genome GCF_000023265.1 (Actinomycetota); 11 of 11 orthologous groups present.

- MurA, UDP-N-acetylglucosamine enolpyruvyl transferase (COG0766; EC 2.5.1.7): AFER_RS09195 (WP_015799172.1, 423 aa)
  phosphoenolpyruvate + UDP-N-acetyl-alpha-D-glucosamine = UDP-N-acetyl-3-O-(1-carboxyvinyl)-alpha-D-glucosamine + phosphate
- MurB, UDP-N-acetylmuramate dehydrogenase (COG0812; 1.3.1.98): AFER_RS06400 (WP_015798660.1, 317 aa)
  UDP-N-acetyl-alpha-D-muramate + NADP(+) = UDP-N-acetyl-3-O-(1-carboxyvinyl)-alpha-D-glucosamine + NADPH + H(+)
- MurC, UDP-N-acetylmuramate-alanine ligase (COG0773; EC 6.3.2.8): AFER_RS06405 (WP_015798661.1, 455 aa)
  UDP-N-acetyl-alpha-D-muramate + L-alanine + ATP = UDP-N-acetyl-alpha-D-muramoyl-L-alanine + ADP + phosphate + H(+)
- MurD, UDP-N-acetylmuramoylalanine-D-glutamate ligase (COG0771; EC 6.3.2.9): AFER_RS06415 (WP_015798664.1, 437 aa)
  UDP-N-acetyl-alpha-D-muramoyl-L-alanine + D-glutamate + ATP = UDP-N-acetyl-alpha-D-muramoyl-L-alanyl-D-glutamate + ADP + phosphate + H(+)
- MurE, UDP-N-acetylmuramyl tripeptide synthase (COG0769; EC 6.3.2.13): AFER_RS06425 (WP_041661738.1, 477 aa), AFER_RS07450 (WP_049755404.1, 429 aa), AFER_RS09380 (WP_245526039.1, 505 aa)
  UDP-N-acetyl-alpha-D-muramoyl-L-alanyl-D-glutamate + meso-2,6-diaminopimelate + ATP = UDP-N-acetyl-alpha-D-muramoyl-L-alanyl-gamma-D-glutamyl-meso-2,6-diaminopimelate + ADP + phosphate + H(+)
- MurF, UDP-N-acetylmuramyl pentapeptide synthase (COG0770; EC 6.3.2.10): AFER_RS03055 (WP_015798047.1, 526 aa)
  UDP-N-acetyl-alpha-D-muramoyl-L-alanyl-gamma-D-glutamyl-L-lysine + D-alanyl-D-alanine + ATP = UDP-N-acetyl-alpha-D-muramoyl-L-alanyl-gamma-D-glutamyl-L-lysyl-D-alanyl-D-alanine + ADP + phosphate + H(+)
- Rfe, UDP-N-acetylmuramyl pentapeptide phosphotransferase/UDP-N-acetylglucosamine-1-phosphate transferase (COG0472; EC 2.7.8.13): AFER_RS06420 (WP_015798665.1, 344 aa), AFER_RS09315 (WP_015799195.1, 367 aa)
  UDP-N-acetyl-alpha-D-muramoyl-L-alanyl-gamma-D-glutamyl-L-lysyl-D-alanyl-D-alanine + di-trans,octa-cis-undecaprenyl phosphate = Mur2Ac(oyl-L-Ala-gamma-D-Glu-L-Lys-D-Ala-D-Ala)-di-trans,octa-cis-undecaprenyl diphosphate + UMP
- MurG, UDP-N-acetylglucosamine:LPS N-acetylglucosamine transferase (COG0707; EC 2.4.1.227): AFER_RS11060 (WP_015798662.1, 350 aa), AFER_RS11580 (WP_015798265.1, 593 aa)
  Mur2Ac(oyl-L-Ala-gamma-D-Glu-L-Lys-D-Ala-D-Ala)-di-trans,octa-cis-undecaprenyl diphosphate + UDP-N-acetyl-alpha-D-glucosamine = beta-D-GlcNAc-(1->4)-Mur2Ac(oyl-L-Ala-gamma-D-Glu-L-Lys-D-Ala-D-Ala)-di-trans,octa-cis-undecaprenyl diphosphate + UDP + H(+)
- MurI, Glutamate racemase (COG0796; EC 5.1.1.3): AFER_RS12700 (WP_015799147.1, 276 aa)
  L-glutamate = D-glutamate
- DdlA, D-alanine-D-alanine ligase (COG1181; EC 6.3.2.4): AFER_RS03060 (WP_015798048.1, 369 aa)
  2 D-alanine + ATP = D-alanyl-D-alanine + ADP + phosphate + H(+)
- Alr, Alanine racemase (COG0787; EC 5.1.1.1): AFER_RS02250 (WP_015797906.1, 363 aa)
  L-alanine = D-alanine
